Clostridium perfringens str. 13
===============================

Carbohydrate-active enzymes of this genome, by CAZy family (locus or protein name [GenBank protein]).
Taxonomy ID: 195102
Lineage: cellular organisms; Bacteria; Bacillati; Bacillota; Clostridia; Eubacteriales; Clostridiaceae; Clostridium; Clostridium perfringens
Glycoside Hydrolases (GH) in 63 proteins; GlycosylTransferases (GT) in 39 proteins; Carbohydrate Esterases (CE) in 9 proteins; Carbohydrate-Binding Modules (CBM) in 25 proteins

GH1 (1): CPE2309 [BAB82015.1]
GH2 (4): β-glucuronidase (BglR; CpGUS (L1); CPE0147) [BAB79853.1]; β-galactosidase (BgaL;CPE0771) [BAB80477.1]; β-galactosidase (BgaL;CPE0831) [BAB80537.1]; β-galactosidase (CPE1266) [BAB80972.1]
GH3 (2): CPE0154 [BAB79860.1]; CPE0266 [BAB79972.1]
GH4 (1): CPE0199 (MalH) [BAB79905.1]
GH13 (2): CPE0418 [BAB80124.1]; CPE0562 [BAB80268.1]
GH16 (1): CPE0375 [BAB80081.1]
GH20 (1): CPE0981 [BAB80687.1]
GH23 (1): CPE1992 [BAB81698.1]
GH24 (1): CPE1132 [BAB80838.1]
GH25 (3): lysozyme (CPE1314) [BAB81020.1]; CPE0382 [BAB80088.1]; CPE1361 (fragment) [BAB81067.1]
GH29 (3): α-L-fucosidase (C03; CPE0324) [BAB80030.1]; CPE0663 [BAB80369.1]; CPE1876 [BAB81582.1]
GH31 (3): CPE0852 [BAB80558.1]; CPE2076 [BAB81782.1]; CPE2339 [BAB82045.1]
GH31+CBM32+CBM32 (1): CPE1046 [BAB80752.1]
GH32 (1): CPE1532 (SacA) [BAB81238.1]
GH36 (3): CPE0374 (AGA) [BAB80080.1]; CPE0512 (AgaN) [BAB80218.1]; CPE0325 [BAB80031.1]
GH38 (3): CPE0856 [BAB80562.1]; CPE1415 [BAB81121.1]; CPE2080 [BAB81786.1]
GH42 (1): β-galactosidase (Pbg;CPE0167) [BAB79873.1]
GH73 (2): peptidoglycan hydrolase with β-N-acetylglucosaminidase specificity / autolysin (Acp; CPE1231) [BAB80937.1]; CPE0624 [BAB80330.1]
GH77 (1): CPE2338 (MalQ) [BAB82044.1]
GH84 (2): CPE0881 (NagI) [BAB80587.1]; CPE1279 (NagK) [BAB80985.1]
GH84+CBM32 (2): β-N-acetylglucosaminidase (NagJ;CpNagJ;CPE1234) [BAB80940.1]; CPE1523 (NagL) [BAB81229.1]
GH84+CBM32+CBM32 (1): hyaluronidase / μ-toxin (NagH;CPE0191) [BAB79897.1]
GH85+CBM32 (2): CPE0289 [BAB79995.1]; CPE0818 [BAB80524.1]
GH95+CBM51 (1): CPE1875 [BAB81581.1]
GH112 (1): CPE0573 [BAB80279.1]
GH123 (1): Cpe1265 [BAB80971.1]
GH125 (1): exo-α-1,6-mannosidase (CpGH125;CPE0426) [BAB80132.1]
GH126 (1): CPE1991 [BAB81697.1]
GH133 (1): GdE [BAB82042.1]
GH190 (1): spore cortex-lytic enzyme (Cpe2560) [BAB82266.1]
GHnc (1): ORF [BAB79740.1]
GT2 (9): CPE0477 [BAB80183.1]; CPE0481 [BAB80187.1]; CPE0484 [BAB80190.1]; CPE0501 [BAB80207.1]; CPE0504 [BAB80210.1]; CPE0615 (RfbN) [BAB80321.1]; CPE0621 [BAB80327.1]; CPE0719 [BAB80425.1]; CPE2071 [BAB81777.1]
GT4 (13): CPE0475 [BAB80181.1]; CPE0479 [BAB80185.1]; CPE0480 [BAB80186.1]; CPE0485 [BAB80191.1]; CPE0486 [BAB80192.1]; CPE0488 [BAB80194.1]; CPE0497 + CPE0498 [BAB80203.1]; CPE0499 [BAB80205.1]; CPE0500 [BAB80206.1]; CPE0502 [BAB80208.1]; CPE2219 [BAB81925.1]; CPE2223 [BAB81929.1]; CPE0476 [BAB80182.1]
GT5 (1): CPE0064 (GlgA) [BAB79770.1]
GT26 (2): CPE0496 [BAB80202.1]; CPE1870 (TagA) [BAB81576.1]
GT28 (3): CPE0714 [BAB80420.1]; CPE2063 [BAB81769.1]; CPE2206 [BAB81912.1]
GT35 (2): CPE0065 (GlgP) [BAB79771.1]; CPE2337 (GlgP) [BAB82043.1]
GT51 (1): CPE1962 (PbpA) [BAB81668.1]
GT119 (3): stage V sporulation protein E (SpovE) [BAB81565.1]; stage V sporulation protein E (SpovE) [BAB81842.1]; probable cell division protein (FtsW) [BAB80056.1]
GT122 (1): capsular polysaccharide biosynthesis protein (Cpe0478) [BAB80184.1]
GTnc (4): CPE0271 [BAB79977.1]; CPE0272 [BAB79978.1]; CPE0274 [BAB79980.1]; ORF [BAB81575.1]
CE4 (7): CPE0827 [BAB80533.1]; CPE1477 [BAB81183.1]; CPE1507 [BAB81213.1]; CPE1551 [BAB81257.1]; CPE1610 [BAB81316.1]; CPE1867 [BAB81573.1]; CPE1911 [BAB81617.1]
CE7 (1): CPE1596 [BAB81302.1]
CE9 (1): CPE2176 (NagA) [BAB81882.1]
CBM32+CBM32+CBM51+CBM51 (1): CPE1281 [BAB80987.1]
CBM32+CBM32+GH20+CBM32 (1): CPE1364 [BAB81070.1]
CBM32+CBM40+GH33 (1): exo-α-sialidase (NanJ; CPE0553) [BAB80259.1]
CBM32+GH36+CBM32 (1): CPE1264 [BAB80970.1]
CBM32+GH89+CBM32+CBM32+CBM32+CBM32+CBM32 (1): α-N-acetylglucosaminidase (AgnC;CPE0866) [BAB80572.1]
CBM34+GH13 (2): CPE0066 [BAB79772.1]; CPE0805 [BAB80511.1]
CBM40+GH33 (1): exo-α-sialidase (NanI; CPSA; CPE0725) [BAB80431.1]
CBM48+GH13 (4): CPE0063 (GlgB1) [BAB79769.1]; CPE1552 (PulA) [BAB81258.1]; CPE1587 (PulB) [BAB81293.1]; CPE1588 (GlgB2) [BAB81294.1]
CBM50 (1): ORF [BAB81921.1]
CBM51+GH98 (1): blood group A- and B-cleaving endo-β-galactosidase (Cpe0329) [BAB80035.1]
CBMnc+CBM66+GH101 (1): core 1 endo-α-N-acetylgalactosaminidase (EngCP; CPE0693) [BAB80399.1]